Pentose and glucuronate interconversion in Terasakiispira papahanaumokuakeensis

Class: Carbohydrate metabolism. Proteins placed by automatic annotation (unreviewed entries).

Member: mannonate dehydratase (EC 4.2.1.8). Genes: uxuA (BFW38_16950, A0A1E2VDN6)
  D-mannonate = 2-dehydro-3-deoxy-D-gluconate + H2O [RHEA:20097]
